CTP biosynthesis via de novo pathway in Mesorhizobium temperatum

Class: Pyrimidine metabolism. Proteins placed by automatic annotation (unreviewed entries).

Sub-pathway: UDP from UMP (UMPK route)
Step 1 of 1: UMP kinase (EC 2.7.4.22). Genes: pyrH (CIT26_12470, A0A271LN36)
  UMP + ATP = UDP + ADP [RHEA:24400]

Sub-pathway: CTP from UDP
Step 2 of 2: CTP synthase (glutamine hydrolyzing) (EC 6.3.4.2). Genes: pyrG (CIT26_12590, A0A271LMR2)
  UTP + L-glutamine + ATP + H2O = CTP + L-glutamate + ADP + phosphate + 2 H(+) [RHEA:26426]
  L-glutamine + H2O = L-glutamate + NH4(+) [RHEA:15889]
  UTP + NH4(+) + ATP = CTP + ADP + phosphate + 2 H(+) [RHEA:16597]
